A KEGG organism pathway
Organism: Vulpes lagopus (Arctic fox) (Eukaryotes > Animals > Mammals > Carnivora)
The steps and any description are KEGG's general ones. This genome's genes are matched to them by orthology.

## Reaction sequence 1 (genes listed for only part of it)
1) 5-Phospho-alpha-D-ribose 1-diphosphate + L-Glutamine => 5-Phosphoribosylamine. 5-Phosphoribosylamine + Diphosphate + L-Glutamate <=> L-Glutamine + 5-Phospho-alpha-D-ribose 1-diphosphate + H2O (R01072, EC 2.4.2.14). Catalysed by amidophosphoribosyltransferase: PPAT (121473254).
2) 5-Phosphoribosylamine => 5'-Phosphoribosylglycinamide. ATP + 5-Phosphoribosylamine + Glycine <=> ADP + Orthophosphate + 5'-Phosphoribosylglycinamide (R04144, EC 6.3.4.13). Catalysed by phosphoribosylamine--glycine ligase / phosphoribosylglycinamide formyltransferase / phosphoribosylformylglycinamidine cyclo-ligase: GART (121479445).
3) 5'-Phosphoribosylglycinamide => 5'-Phosphoribosyl-N-formylglycinamide. 10-Formyltetrahydrofolate + 5'-Phosphoribosylglycinamide <=> Tetrahydrofolate + 5'-Phosphoribosyl-N-formylglycinamide (R04325, EC 2.1.2.2). Catalysed by phosphoribosylamine--glycine ligase / phosphoribosylglycinamide formyltransferase / phosphoribosylformylglycinamidine cyclo-ligase: GART.
4) 5'-Phosphoribosyl-N-formylglycinamide => 2-(Formamido)-N1-(5'-phosphoribosyl)acetamidine. ATP + 5'-Phosphoribosyl-N-formylglycinamide + L-Glutamine + H2O <=> ADP + Orthophosphate + 2-(Formamido)-N1-(5'-phosphoribosyl)acetamidine + L-Glutamate (R04463, EC 6.3.5.3). Catalysed by phosphoribosylformylglycinamidine synthase: PFAS (121500487).
5) 2-(Formamido)-N1-(5'-phosphoribosyl)acetamidine => Aminoimidazole ribotide. ATP + 2-(Formamido)-N1-(5'-phosphoribosyl)acetamidine <=> ADP + Orthophosphate + Aminoimidazole ribotide (R04208, EC 6.3.3.1). Catalysed by phosphoribosylamine--glycine ligase / phosphoribosylglycinamide formyltransferase / phosphoribosylformylglycinamidine cyclo-ligase: GART.
6) Aminoimidazole ribotide => 5-Carboxyamino-1-(5-phospho-D-ribosyl)imidazole. Reaction R07404. No gene is listed for this step.
7) 5-Carboxyamino-1-(5-phospho-D-ribosyl)imidazole <=> 1-(5-Phospho-D-ribosyl)-5-amino-4-imidazolecarboxylate. Reaction R07405. No gene is listed for this step.
- Alternative to steps 6-7: Aminoimidazole ribotide <=> 1-(5-Phospho-D-ribosyl)-5-amino-4-imidazolecarboxylate. 1-(5-Phospho-D-ribosyl)-5-amino-4-imidazolecarboxylate <=> Aminoimidazole ribotide + CO2 (R04209, EC 4.1.1.21). Catalysed by phosphoribosylaminoimidazole carboxylase / phosphoribosylaminoimidazole-succinocarboxamide synthase: PAICS (121473255).
8) 1-(5-Phospho-D-ribosyl)-5-amino-4-imidazolecarboxylate <=> 1-(5'-Phosphoribosyl)-5-amino-4-(N-succinocarboxamide)-imidazole. ATP + 1-(5-Phospho-D-ribosyl)-5-amino-4-imidazolecarboxylate + L-Aspartate <=> ADP + Orthophosphate + 1-(5'-Phosphoribosyl)-5-amino-4-(N-succinocarboxamide)-imidazole (R04591, EC 6.3.2.6). Catalysed by phosphoribosylaminoimidazole carboxylase / phosphoribosylaminoimidazole-succinocarboxamide synthase: PAICS.
9) 1-(5'-Phosphoribosyl)-5-amino-4-(N-succinocarboxamide)-imidazole <=> 1-(5'-Phosphoribosyl)-5-amino-4-imidazolecarboxamide. 1-(5'-Phosphoribosyl)-5-amino-4-(N-succinocarboxamide)-imidazole <=> Fumarate + 1-(5'-Phosphoribosyl)-5-amino-4-imidazolecarboxamide (R04559, EC 4.3.2.2). Catalysed by adenylosuccinate lyase: ADSL (121491032).
10) 1-(5'-Phosphoribosyl)-5-amino-4-imidazolecarboxamide => 1-(5'-Phosphoribosyl)-5-formamido-4-imidazolecarboxamide. 10-Formyltetrahydrofolate + 1-(5'-Phosphoribosyl)-5-amino-4-imidazolecarboxamide <=> Tetrahydrofolate + 1-(5'-Phosphoribosyl)-5-formamido-4-imidazolecarboxamide (R04560, EC 2.1.2.3). Catalysed by phosphoribosylaminoimidazolecarboxamide formyltransferase / IMP cyclohydrolase: ATIC (121480764).
11) 1-(5'-Phosphoribosyl)-5-formamido-4-imidazolecarboxamide <=> IMP. IMP + H2O <=> 1-(5'-Phosphoribosyl)-5-formamido-4-imidazolecarboxamide (R01127, EC 3.5.4.10). Catalysed by phosphoribosylaminoimidazolecarboxamide formyltransferase / IMP cyclohydrolase: ATIC.

## Reaction sequence 2
1) AMP => IMP. AMP + H2O <=> IMP + Ammonia (R00181, EC 3.5.4.6). Catalysed by AMP deaminase: AMPD3 (121476063), AMPD2 (121487804), AMPD1 (121491319).
2) IMP => Inosine. IMP + H2O <=> Inosine + Orthophosphate (R01126, EC 3.1.3.5). Catalysed by 5'-nucleotidase: NT5C (121473932), NT5C1A (121481499), NT5C2 (121483971), NT5C1B (121490707), NT5M (121500481); 5'-nucleotidase: NT5E (121496275).
3) From the substrate of step 1: AMP => Adenosine. AMP + H2O <=> Adenosine + Orthophosphate (R00183, EC 3.1.3.5). Catalysed by 5'-nucleotidase: NT5C, NT5C1A, NT5C2, NT5C1B, NT5M; 5'-nucleotidase: NT5E.
4) Adenosine => Inosine. Adenosine + H2O <=> Inosine + Ammonia (R01560, EC 3.5.4.4). Catalysed by adenosine deaminase: ADA (121477927); purine-nucleoside/S-methyl-5'-thioadenosine phosphorylase / adenosine deaminase: LACC1 (121476857); adenosine deaminase CECR1: ADA2 (121479709).
5) Inosine <=> Hypoxanthine. Inosine + Orthophosphate <=> Hypoxanthine + alpha-D-Ribose 1-phosphate (R01863, EC 2.4.2.1). Catalysed by purine-nucleoside phosphorylase: PNP (121481458); purine-nucleoside/S-methyl-5'-thioadenosine phosphorylase / adenosine deaminase: LACC1.
6) Hypoxanthine => Xanthine. Hypoxanthine + NAD+ + H2O <=> Xanthine + NADH + H+ (R01768, EC 1.17.1.4). Catalysed by xanthine dehydrogenase/oxidase: XDH (121491027). Alternatively: Hypoxanthine + Oxygen + H2O <=> Xanthine + Hydrogen peroxide (R01769, EC 1.17.3.2). Catalysed by xanthine dehydrogenase/oxidase: XDH.
7) Xanthine => Urate. Xanthine + NAD+ + H2O <=> Urate + NADH + H+ (R02103, EC 1.17.1.4). Catalysed by xanthine dehydrogenase/oxidase: XDH. Alternatively: Xanthine + H2O + Oxygen <=> Urate + Hydrogen peroxide (R02107, EC 1.17.3.2). Catalysed by xanthine dehydrogenase/oxidase: XDH.

## Reaction sequence 3
1) IMP => N6-(1,2-Dicarboxyethyl)-AMP. GTP + IMP + L-Aspartate <=> GDP + Orthophosphate + N6-(1,2-Dicarboxyethyl)-AMP (R01135, EC 6.3.4.4). Catalysed by adenylosuccinate synthase: ADSS1 (121492947), ADSS2 (121496740).
2) N6-(1,2-Dicarboxyethyl)-AMP => AMP. N6-(1,2-Dicarboxyethyl)-AMP <=> Fumarate + AMP (R01083, EC 4.3.2.2). Catalysed by adenylosuccinate lyase: ADSL.
3) AMP <=> ADP. ATP + AMP <=> 2 ADP (R00127, EC 2.7.4.3). Catalysed by adenylate kinase: AK1 (121473778), AK8 (121474259), AK5 (121486219), AK7 (121493385), 121494330, AK2 (121497305), AK4 (121499472); adenylate kinase: 121487790, 121492395, AK6 (121497421); adenylate/nucleoside-diphosphate kinase: AK9 (121493269). Alternatively: Nucleoside triphosphate + AMP <=> NDP + ADP (R00333, EC 2.7.4.10). Catalysed by nucleoside-triphosphate--adenylate kinase: 121479409, AK3 (121484966), 121489509, 121494225, 121494521, 121500504.
4) ADP <=> ATP. ATP + NDP <=> ADP + Nucleoside triphosphate (R00331, EC 2.7.4.6). Catalysed by nucleoside-diphosphate kinase: NME2 (121473616), 121473617, 121476836, 121481019, NME3 (121486527), NME4 (121486923), 121488266, NME7 (121489473), 121492528, NME6 (121495858); adenylate/nucleoside-diphosphate kinase: AK9.

## Reaction sequence 4
1) IMP => Xanthosine 5'-phosphate. IMP + NAD+ + H2O <=> Xanthosine 5'-phosphate + NADH + H+ (R01130, EC 1.1.1.205). Catalysed by IMP dehydrogenase: IMPDH1 (121475096), IMPDH2 (121494832).
2) Xanthosine 5'-phosphate => GMP. ATP + Xanthosine 5'-phosphate + Ammonia <=> AMP + Diphosphate + GMP (R01230, EC 6.3.5.2). Catalysed by GMP synthase (glutamine-hydrolysing): GMPS (121478797). Alternatively: ATP + Xanthosine 5'-phosphate + L-Glutamine + H2O <=> AMP + Diphosphate + GMP + L-Glutamate (R01231, EC 6.3.5.2). Catalysed by GMP synthase (glutamine-hydrolysing): GMPS.
3) GMP <=> GDP. ATP + GMP <=> ADP + GDP (R00332, EC 2.7.4.8). Catalysed by guanylate kinase: GUK1 (121474649), 121478027, 121486998.
4) GDP <=> GTP. ATP + GDP <=> ADP + GTP (R00330, EC 2.7.4.6). Catalysed by nucleoside-diphosphate kinase: NME2, 121473617, 121476836, 121481019, NME3, NME4, 121488266, NME7, 121492528, NME6; adenylate/nucleoside-diphosphate kinase: AK9.

## Reaction sequence 5
1) GMP => Guanosine. GMP + H2O <=> Guanosine + Orthophosphate (R01227, EC 3.1.3.5). Catalysed by 5'-nucleotidase: NT5C, NT5C1A, NT5C2, NT5C1B, NT5M; 5'-nucleotidase: NT5E.
2) Guanosine <=> Guanine. Guanosine + Orthophosphate <=> Guanine + alpha-D-Ribose 1-phosphate (R02147, EC 2.4.2.1). Catalysed by purine-nucleoside phosphorylase: PNP; purine-nucleoside/S-methyl-5'-thioadenosine phosphorylase / adenosine deaminase: LACC1.
3) Guanine => Xanthine. Guanine + H2O <=> Xanthine + Ammonia (R01676, EC 3.5.4.3). Catalysed by guanine deaminase: GDA (121484630).
4) Xanthine => Urate. Reaction R02103 (XDH), as in step 7 of reaction sequence 2. Alternatively: Reaction R02107 (XDH), as in step 7 of reaction sequence 2.

## Reaction sequence 6
1) ADP => dADP. dADP + Thioredoxin disulfide + H2O <=> Thioredoxin + ADP (R02017, EC 1.17.4.1). Catalysed by ribonucleoside-diphosphate reductase subunit M1: RRM1 (121476512); ribonucleoside-diphosphate reductase subunit M2: 121480811, 121489614, RRM2 (121490769), RRM2B (121499043).
2) dADP <=> dATP. ATP + dADP <=> ADP + dATP (R01137, EC 2.7.4.6). Catalysed by nucleoside-diphosphate kinase: NME2, 121473617, 121476836, 121481019, NME3, NME4, 121488266, NME7, 121492528, NME6; adenylate/nucleoside-diphosphate kinase: AK9.
3) New starting compound: GDP => dGDP. dGDP + Thioredoxin disulfide + H2O <=> GDP + Thioredoxin (R02019, EC 1.17.4.1). Catalysed by ribonucleoside-diphosphate reductase subunit M1: RRM1; ribonucleoside-diphosphate reductase subunit M2: 121480811, 121489614, RRM2, RRM2B.
4) dGDP <=> dGTP. ATP + dGDP <=> ADP + dGTP (R01857, EC 2.7.4.6). Catalysed by nucleoside-diphosphate kinase: NME2, 121473617, 121476836, 121481019, NME3, NME4, 121488266, NME7, 121492528, NME6; adenylate/nucleoside-diphosphate kinase: AK9.
5) New starting compound: CDP => dCDP. dCDP + Thioredoxin disulfide + H2O <=> Thioredoxin + CDP (R02024, EC 1.17.4.1). Catalysed by ribonucleoside-diphosphate reductase subunit M1: RRM1; ribonucleoside-diphosphate reductase subunit M2: 121480811, 121489614, RRM2, RRM2B.
6) dCDP => dCTP. ATP + dCDP <=> ADP + dCTP (R02326, EC 2.7.4.6). Catalysed by nucleoside-diphosphate kinase: NME2, 121473617, 121476836, 121481019, NME3, NME4, 121488266, NME7, 121492528, NME6; adenylate/nucleoside-diphosphate kinase: AK9.
7) New starting compound: UDP => dUDP. dUDP + Thioredoxin disulfide + H2O <=> Thioredoxin + UDP (R02018, EC 1.17.4.1). Catalysed by ribonucleoside-diphosphate reductase subunit M1: RRM1; ribonucleoside-diphosphate reductase subunit M2: 121480811, 121489614, RRM2, RRM2B.
8) dUDP => dUTP. ATP + dUDP <=> ADP + dUTP (R02331, EC 2.7.4.6). Catalysed by nucleoside-diphosphate kinase: NME2, 121473617, 121476836, 121481019, NME3, NME4, 121488266, NME7, 121492528, NME6; adenylate/nucleoside-diphosphate kinase: AK9.

## Reaction sequence 7 (genes listed for only part of it)
1) Xanthine => Urate. Reaction R02103 (XDH), as in step 7 of reaction sequence 2. Alternatively: Reaction R02107 (XDH), as in step 7 of reaction sequence 2.
2) Urate => 5-Hydroxyisourate. Urate + Oxygen + H2O <=> 5-Hydroxyisourate + Hydrogen peroxide (R02106, EC 1.7.3.3). Catalysed by urate oxidase: 121487812.
3) 5-Hydroxyisourate => 5-Hydroxy-2-oxo-4-ureido-2,5-dihydro-1H-imidazole-5-carboxylate. Reaction R06601. No gene is listed for this step.
4) 5-Hydroxy-2-oxo-4-ureido-2,5-dihydro-1H-imidazole-5-carboxylate => (S)-Allantoin. 5-Hydroxy-2-oxo-4-ureido-2,5-dihydro-1H-imidazole-5-carboxylate <=> (S)-Allantoin + CO2 (R06604, EC 4.1.1.97). Catalysed by 2-oxo-4-hydroxy-4-carboxy-5-ureidoimidazoline decarboxylase: URAD (121496532).
5) (S)-Allantoin <=> Allantoate. Reaction R02425. No gene is listed for this step.
6) Allantoate <=> Urea. Allantoate + H2O <=> (S)-Ureidoglycolate + Urea (R02422, EC 3.5.3.4). Catalysed by allantoicase: ALLC (121492147).

## Further reactions
- D-Ribose 5-phosphate => 5-Phospho-alpha-D-ribose 1-diphosphate. ATP + D-Ribose 5-phosphate <=> AMP + 5-Phospho-alpha-D-ribose 1-diphosphate (R01049, EC 2.7.6.1). Catalysed by ribose-phosphate pyrophosphokinase: PRPS1L1 (121474562), PRPS2 (121483322), PRPS1 (121483486), 121492400.
- 1-(5'-Phosphoribosyl)-5-amino-4-imidazolecarboxamide <=> 5-Amino-4-imidazolecarboxyamide. 1-(5'-Phosphoribosyl)-5-amino-4-imidazolecarboxamide + Diphosphate <=> 5-Amino-4-imidazolecarboxyamide + 5-Phospho-alpha-D-ribose 1-diphosphate (R04378, EC 2.4.2.7). Catalysed by adenine phosphoribosyltransferase: APRT (121500811).
- Hypoxanthine => IMP. IMP + Diphosphate <=> Hypoxanthine + 5-Phospho-alpha-D-ribose 1-diphosphate (R01132, EC 2.4.2.8). Catalysed by hypoxanthine phosphoribosyltransferase: 121472626, HPRT1 (121483523).
- Adenine <=> Deoxyadenosine. Deoxyadenosine + Orthophosphate <=> Adenine + 2-Deoxy-D-ribose 1-phosphate (R02557, EC 2.4.2.1). Catalysed by purine-nucleoside phosphorylase: PNP.
- Deoxyadenosine => dAMP. ATP + Deoxyadenosine <=> ADP + dAMP (R02089, EC 2.7.1.76). Catalysed by deoxycitidine/deoxyadenosine/deoxyguanosine kinase: DCK (121472545).
- dAMP <=> dADP. ATP + dAMP <=> ADP + dADP (R01547, EC 2.7.4.3). Catalysed by adenylate kinase: AK1, AK8, AK5, AK7, 121494330, AK2, AK4; adenylate kinase: 121487790, 121492395, AK6; adenylate/nucleoside-diphosphate kinase: AK9.
- dAMP <=> Deoxyadenosine. dAMP + H2O <=> Deoxyadenosine + Orthophosphate (R02088, EC 3.1.3.5, 3.1.3.89). Catalysed by 5'-nucleotidase: NT5C, NT5C1A, NT5C2, NT5C1B, NT5M; 5'-deoxynucleotidase: HDDC2 (121485702); 5'-nucleotidase: NT5E.
- Deoxyadenosine => Deoxyinosine. Deoxyadenosine + H2O <=> Deoxyinosine + Ammonia (R02556, EC 3.5.4.4). Catalysed by adenosine deaminase: ADA; adenosine deaminase CECR1: ADA2.
- Deoxyinosine <=> Hypoxanthine. Deoxyinosine + Orthophosphate <=> Hypoxanthine + 2-Deoxy-D-ribose 1-phosphate (R02748, EC 2.4.2.1). Catalysed by purine-nucleoside phosphorylase: PNP.
- Adenine => 8-Hydroxyadenine. Adenine + NAD+ + H2O <=> 8-Hydroxyadenine + NADH + H+ (R12987, EC 1.17.1.4). Catalysed by xanthine dehydrogenase/oxidase: XDH.
- 8-Hydroxyadenine => 2,8-Dihydroxyadenine. 8-Hydroxyadenine + NAD+ + H2O <=> 2,8-Dihydroxyadenine + NADH + H+ (R12988, EC 1.17.1.4). Catalysed by xanthine dehydrogenase/oxidase: XDH.
- 8-Hydroxyadenine => 2,8-Dihydroxyadenine. 8-Hydroxyadenine + H2O + Oxygen <=> 2,8-Dihydroxyadenine + Hydrogen peroxide (R12990, EC 1.17.3.2). Catalysed by xanthine dehydrogenase/oxidase: XDH.
- Adenine => 8-Hydroxyadenine. Adenine + H2O + Oxygen <=> 8-Hydroxyadenine + Hydrogen peroxide (R12989, EC 1.17.3.2). Catalysed by xanthine dehydrogenase/oxidase: XDH.
- AMP <=> Adenine. AMP + Diphosphate <=> Adenine + 5-Phospho-alpha-D-ribose 1-diphosphate (R00190, EC 2.4.2.7). Catalysed by adenine phosphoribosyltransferase: APRT.
- Adenosine <=> AMP. ATP + Adenosine <=> ADP + AMP (R00185, EC 2.7.1.20). Catalysed by adenosine kinase: ADK (121487223).
- Adenosine <=> Adenine. Adenosine + Orthophosphate <=> Adenine + alpha-D-Ribose 1-phosphate (R01561, EC 2.4.2.1). Catalysed by purine-nucleoside phosphorylase: PNP; purine-nucleoside/S-methyl-5'-thioadenosine phosphorylase / adenosine deaminase: LACC1.
- Xanthine => Xanthosine 5'-phosphate. Xanthosine 5'-phosphate + Diphosphate <=> Xanthine + 5-Phospho-alpha-D-ribose 1-diphosphate (R02142, EC 2.4.2.8). Catalysed by hypoxanthine phosphoribosyltransferase: 121472626, HPRT1.
- Xanthosine 5'-phosphate => Xanthosine. Xanthosine 5'-phosphate + H2O <=> Xanthosine + Orthophosphate (R02719, EC 3.1.3.5). Catalysed by 5'-nucleotidase: NT5C, NT5C1A, NT5C2, NT5C1B, NT5M; 5'-nucleotidase: NT5E.
- Xanthosine <=> Xanthine. Xanthosine + Orthophosphate <=> Xanthine + alpha-D-Ribose 1-phosphate (R02297, EC 2.4.2.1). Catalysed by purine-nucleoside phosphorylase: PNP.
- ADP => AMP. ADP + H2O <=> AMP + Orthophosphate (R00122, EC 3.6.1.5). Catalysed by apyrase: ENTPD8 (121472821), ENTPD3 (121479037), ENTPD1 (121484601).
- P1,P4-Bis(5'-adenosyl)tetraphosphate => ATP. P1,P4-Bis(5'-adenosyl)tetraphosphate + H2O <=> ATP + AMP (R00184, EC 3.6.1.17). Catalysed by bis(5'-nucleosidyl)-tetraphosphatase: NUDT2 (121495458).
- ATP => ADP. ATP + H2O <=> ADP + Orthophosphate (R00086, EC 3.6.1.15, 3.6.1.5, 3.6.1.-). Catalysed by adenosinetriphosphatase: ENTPD2 (121472724); apyrase: ENTPD8, ENTPD3, ENTPD1; nucleoside-triphosphatase: NTPCR (121487323).
- ATP => AMP. ATP + H2O <=> AMP + Diphosphate (R00087, EC 3.6.1.9). Catalysed by ectonucleotide pyrophosphatase/phosphodiesterase family member 1/3: ENPP1 (121484863), 121491391.
- ATP => 3',5'-Cyclic AMP. ATP <=> 3',5'-Cyclic AMP + Diphosphate (R00089, EC 4.6.1.1). Catalysed by adenylate cyclase 1: ADCY1 (121490100), 121492610; adenylate cyclase 2: ADCY2 (121477531); adenylate cyclase 3: ADCY3 (121491160); adenylate cyclase 4: ADCY4 (121493259); adenylate cyclase 5: ADCY5 (121501047); adenylate cyclase 6: ADCY6 (121479760); adenylate cyclase 7: ADCY7 (121497930); adenylate cyclase 8: ADCY8 (121498514); adenylate cyclase 9: ADCY9 (121486234); adenylate cyclase 10: 121474318, ADCY10 (121495778).
- 3',5'-Cyclic AMP => AMP. 3',5'-Cyclic AMP + H2O <=> AMP (R00191, EC 3.1.4.17, 3.1.4.53). Catalysed by cAMP-specific phosphodiesterase 4: PDE4A (121495292), PDE4C (121495843), PDE4D (121496801), PDE4B (121500058); cGMP-inhibited 3',5'-cyclic phosphodiesterase B: PDE3B (121476440); dual 3',5'-cyclic-AMP and -GMP phosphodiesterase 11: PDE11A (121471704); calcium/calmodulin-dependent 3',5'-cyclic nucleotide phosphodiesterase: PDE1C (121475042), PDE1B (121479959), PDE1A (121501536); cGMP-dependent 3',5'-cyclic phosphodiesterase: PDE2A (121476299); high affinity cAMP-specific 3',5'-cyclic phosphodiesterase 7: PDE7B (121482902), PDE7A (121498648); high affinity cAMP-specific and IBMX-insensitive 3',5'-cyclic phosphodiesterase 8: PDE8B (121489380), PDE8A (121490144); cAMP and cAMP-inhibited cGMP 3',5'-cyclic phosphodiesterase 10: PDE10A (121476059); cGMP-inhibited 3',5'-cyclic phosphodiesterase A: PDE3A (121479982).
- GMP => IMP. IMP + Ammonia + NADP+ <=> GMP + NADPH + H+ (R01134, EC 1.7.1.7). Catalysed by GMP reductase: GMPR2 (121493173), GMPR (121500413).
- Guanine => GMP. GMP + Diphosphate <=> Guanine + 5-Phospho-alpha-D-ribose 1-diphosphate (R01229, EC 2.4.2.8). Catalysed by hypoxanthine phosphoribosyltransferase: 121472626, HPRT1.
- GDP => GMP. GDP + H2O <=> GMP + Orthophosphate (R00328, EC 3.6.1.5, 3.6.1.6). Catalysed by apyrase: ENTPD8, ENTPD3, ENTPD1; ectonucleoside triphosphate diphosphohydrolase 5/6: ENTPD6 (121478911), ENTPD5 (121493073); ectonucleoside triphosphate diphosphohydrolase 4: ENTPD4 (121497306).
- dGTP => dGMP. dGTP + H2O <=> dGMP + Diphosphate (R01855, EC 3.6.1.-). Catalysed by XTP/dITP diphosphohydrolase: ITPA (121478125).
- dGMP <=> Deoxyguanosine. dGMP + H2O <=> Deoxyguanosine + Orthophosphate (R01968, EC 3.1.3.5, 3.1.3.89). Catalysed by 5'-nucleotidase: NT5C, NT5C1A, NT5C2, NT5C1B, NT5M; 5'-deoxynucleotidase: HDDC2; 5'-nucleotidase: NT5E.
- Deoxyguanosine <=> dGMP. ATP + Deoxyguanosine <=> ADP + dGMP (R01967, EC 2.7.1.113). Catalysed by deoxycitidine/deoxyadenosine/deoxyguanosine kinase: DCK; deoxyguanosine kinase: DGUOK (121491903).
- dGMP <=> dGDP. ATP + dGMP <=> ADP + dGDP (R02090, EC 2.7.4.8). Catalysed by guanylate kinase: GUK1, 121478027, 121486998.
- N6-Succino-2-amino-2'-deoxyadenylate => dZMP. N6-Succino-2-amino-2'-deoxyadenylate <=> dZMP + Fumarate (R12851, EC 4.3.2.2). Catalysed by adenylosuccinate lyase: ADSL.
- dZMP => dZDP. dZMP + ATP <=> dZDP + ADP (R12852, EC 2.7.4.8). Catalysed by guanylate kinase: GUK1, 121478027, 121486998.
- dZDP => dZTP. dZDP + ATP <=> dZTP + ADP (R12853, EC 2.7.4.6). Catalysed by nucleoside-diphosphate kinase: NME2, 121473617, 121476836, 121481019, NME3, NME4, 121488266, NME7, 121492528, NME6.
- Deoxyguanosine <=> Guanine. Deoxyguanosine + Orthophosphate <=> Guanine + 2-Deoxy-D-ribose 1-phosphate (R01969, EC 2.4.2.1). Catalysed by purine-nucleoside phosphorylase: PNP.
- GTP => GDP. GTP + H2O <=> GDP + Orthophosphate (R00335, EC 3.6.1.5). Catalysed by apyrase: ENTPD8, ENTPD3, ENTPD1.
- GTP => GMP. GTP + H2O <=> GMP + Diphosphate (R00426, EC 3.6.1.9). Catalysed by ectonucleotide pyrophosphatase/phosphodiesterase family member 1/3: ENPP1, 121491391.
- Guanosine 3'-diphosphate 5'-triphosphate <=> Guanosine 3',5'-bis(diphosphate). Guanosine 3'-diphosphate 5'-triphosphate + H2O <=> Guanosine 3',5'-bis(diphosphate) + Orthophosphate (R03409, EC 3.6.1.11). Catalysed by exopolyphosphatase: PRUNE1 (121490863).
- Guanosine 3',5'-bis(diphosphate) <=> GDP. Guanosine 3',5'-bis(diphosphate) + H2O <=> GDP + Diphosphate (R00336, EC 3.1.7.2). Catalysed by guanosine-3',5'-bis(diphosphate) 3'-pyrophosphohydrolase: HDDC3 (121488994).
- GTP => 3',5'-Cyclic GMP. GTP <=> 3',5'-Cyclic GMP + Diphosphate (R00434, EC 4.6.1.1, 4.6.1.2). Catalysed by adenylate cyclase 1: ADCY1, 121492610; adenylate cyclase 2: ADCY2; adenylate cyclase 3: ADCY3; adenylate cyclase 4: ADCY4; adenylate cyclase 5: ADCY5; adenylate cyclase 6: ADCY6; adenylate cyclase 7: ADCY7; adenylate cyclase 8: ADCY8; adenylate cyclase 9: ADCY9; adenylate cyclase 10: 121474318, ADCY10; guanylate cyclase soluble subunit alpha: GUCY1A1 (121481102), GUCY1A2 (121499617); guanylate cyclase soluble subunit beta: 121476933, GUCY1B1 (121481575); heat-stable enterotoxin receptor: GUCY2C (121480133); guanylate cyclase 2D/E: 121476182, GUCY2D (121499354); guanylate cyclase 2F: GUCY2F (121483423); atrial natriuretic peptide receptor 1: NPR1 (121491576); atrial natriuretic peptide receptor 2: NPR2 (121494419).
- 3',5'-Cyclic GMP => GMP. 3',5'-Cyclic GMP + H2O <=> GMP (R01234, EC 3.1.4.17, 3.1.4.35). Catalysed by rod cGMP-specific 3',5'-cyclic phosphodiesterase subunit alpha: PDE6A (121487636); cGMP-inhibited 3',5'-cyclic phosphodiesterase B: PDE3B; dual 3',5'-cyclic-AMP and -GMP phosphodiesterase 11: PDE11A; calcium/calmodulin-dependent 3',5'-cyclic nucleotide phosphodiesterase: PDE1C, PDE1B, PDE1A; rod cGMP-specific 3',5'-cyclic phosphodiesterase subunit beta: PDE6B (121489520); cone cGMP-specific 3',5'-cyclic phosphodiesterase subunit alpha': PDE6C (121484497); retinal rod rhodopsin-sensitive cGMP 3',5'-cyclic phosphodiesterase subunit delta: 121475922, PDE6D (121497071); retinal rod rhodopsin-sensitive cGMP 3',5'-cyclic phosphodiesterase subunit gamma: PDE6G (121473500); retinal cone rhodopsin-sensitive cGMP 3',5'-cyclic phosphodiesterase subunit gamma: PDE6H (121480413); high affinity cGMP-specific 3',5'-cyclic phosphodiesterase 9: PDE9A (121479437); cGMP-specific 3',5'-cyclic phosphodiesterase: PDE5A (121493225); cGMP-dependent 3',5'-cyclic phosphodiesterase: PDE2A; cAMP and cAMP-inhibited cGMP 3',5'-cyclic phosphodiesterase 10: PDE10A; cGMP-inhibited 3',5'-cyclic phosphodiesterase A: PDE3A.
- GTP => P1,P4-Bis(5'-guanosyl) tetraphosphate. P1,P4-Bis(5'-guanosyl) tetraphosphate + H2O <=> GTP + GMP (R01232, EC 3.6.1.17). Catalysed by bis(5'-nucleosidyl)-tetraphosphatase: NUDT2.
- P1,P3-Bis(5'-adenosyl) triphosphate => ADP. P1,P3-Bis(5'-adenosyl) triphosphate + H2O <=> ADP + AMP (R00187, EC 3.6.1.29). Catalysed by bis(5'-adenosyl)-triphosphatase: FHIT (121495480); ectonucleotide pyrophosphatase/phosphodiesterase family member 4: ENPP4 (121497908).
- ITP => IDP. ITP + H2O <=> IDP + Orthophosphate (R00719, EC 3.6.1.5). Catalysed by apyrase: ENTPD8, ENTPD3, ENTPD1.
- IDP <=> ITP. ATP + IDP <=> ADP + ITP (R00722, EC 2.7.4.6). Catalysed by nucleoside-diphosphate kinase: NME2, 121473617, 121476836, 121481019, NME3, NME4, 121488266, NME7, 121492528, NME6; adenylate/nucleoside-diphosphate kinase: AK9.
- ITP => IMP. ITP + H2O <=> IMP + Diphosphate (R00720, EC 3.6.1.66). Catalysed by XTP/dITP diphosphohydrolase: ITPA.
- IDP => IMP. IDP + H2O <=> IMP + Orthophosphate (R00961, EC 3.6.1.5, 3.6.1.6, 3.6.1.64). Catalysed by apyrase: ENTPD8, ENTPD3, ENTPD1; ectonucleoside triphosphate diphosphohydrolase 5/6: ENTPD6, ENTPD5; ectonucleoside triphosphate diphosphohydrolase 4: ENTPD4; U8 snoRNA-decapping enzyme: NUDT16 (121479101).
- ADP-ribose => D-Ribose 5-phosphate. ADP-ribose + H2O <=> AMP + D-Ribose 5-phosphate (R01054, EC 3.6.1.13, 3.6.1.53). Catalysed by manganese-dependent ADP-ribose/CDP-alcohol diphosphatase: ADPRM (121499597); ADP-ribose diphosphatase / 8-oxo-dGDP phosphatase / ADP-D-ribose pyrophosphorylase: NUDT5 (121496799); ADP-ribose diphosphatase: NUDT9 (121493722).
- alpha-D-Ribose 1-phosphate <=> D-Ribose 5-phosphate (R01057, EC 5.4.2.2, 5.4.2.7). Catalysed by phosphoglucomutase: PGM1 (121499648); phosphoglucomutase / phosphopentomutase: PGM2 (121489825).
- P1,P4-Bis(5'-xanthosyl) tetraphosphate => XTP. P1,P4-Bis(5'-xanthosyl) tetraphosphate + H2O <=> XTP + Xanthosine 5'-phosphate (R02805, EC 3.6.1.17). Catalysed by bis(5'-nucleosidyl)-tetraphosphatase: NUDT2.
- XTP => Xanthosine 5'-phosphate. XTP + H2O <=> Xanthosine 5'-phosphate + Diphosphate (R02720, EC 3.6.1.66). Catalysed by XTP/dITP diphosphohydrolase: ITPA.
- dIDP <=> dITP. ATP + dIDP <=> ADP + dITP (R03530, EC 2.7.4.6). Catalysed by nucleoside-diphosphate kinase: NME2, 121473617, 121476836, 121481019, NME3, NME4, 121488266, NME7, 121492528, NME6; adenylate/nucleoside-diphosphate kinase: AK9.
- dITP => 2'-Deoxyinosine 5'-phosphate. dITP + H2O <=> 2'-Deoxyinosine 5'-phosphate + Diphosphate (R03531, EC 3.6.1.66). Catalysed by XTP/dITP diphosphohydrolase: ITPA.
- dIDP => 2'-Deoxyinosine 5'-phosphate. dIDP + H2O <=> 2'-Deoxyinosine 5'-phosphate + Orthophosphate (R10235, EC 3.6.1.64). Catalysed by U8 snoRNA-decapping enzyme: NUDT16.
- Sulfate => Adenylyl sulfate. ATP + Sulfate <=> Diphosphate + Adenylyl sulfate (R00529, EC 2.7.7.4). Catalysed by 3'-phosphoadenosine 5'-phosphosulfate synthase: PAPSS2 (121475411), PAPSS1 (121493771).
- Adenylyl sulfate => 3'-Phosphoadenylyl sulfate. ATP + Adenylyl sulfate <=> ADP + 3'-Phosphoadenylyl sulfate (R00509, EC 2.7.1.25). Catalysed by 3'-phosphoadenosine 5'-phosphosulfate synthase: PAPSS2, PAPSS1.

Name of this pathway: Purine metabolism - Vulpes lagopus (Arctic fox)
KEGG pathway vlg00230
Class: Metabolism > Nucleotide metabolism

## Modules complete in this genome
- De novo purine biosynthesis, PRPP + glutamine => IMP (M00048)
- Adenine ribonucleotide biosynthesis, IMP => ADP,ATP (M00049)
- Guanine ribonucleotide biosynthesis, IMP => GDP,GTP (M00050)
- Deoxyribonucleotide biosynthesis, ADP/GDP/CDP/UDP => dATP/dGTP/dCTP/dUTP (M00053)
- PRPP biosynthesis, ribose-5P => PRPP (M00005)
- Guanine ribonucleotide degradation, GMP => Urate (M00959)
- Adenine ribonucleotide degradation, AMP => Urate (M00958)
